One subsystem of EMBL GEMs Streptomyces pristinaespiralis HCCB 10218, a genome-scale metabolic model of Streptomyces pristinaespiralis HCCB 10218: 6 reactions and 8 genes.
The model file names no subsystems; reactions are grouped by the subsystem or pathway that their identifiers have in BiGG, VMH, KEGG or MetaCyc, so a group may be only a fragment of its pathway.

reaction | equation | compartment | EC | gene rule | PMID
Alanine racemase | L-Alanine <-> D-Alanine | cytosol | 5.1.1.1 | alr [WP_078951254_1] | -
L-alanine transaminase | 2-Oxoglutarate + L-Alanine <-> L-Glutamate + Pyruvate | cytosol | 2.6.1.2 | H3L99_RS22520 [WP_005312781_1] or H3L99_RS23295 [WP_037776328_1] | -
Aspartate transaminase | 2-Oxoglutarate + L-Aspartate <-> L-Glutamate + Oxaloacetate | cytosol | 2.6.1.1 | H3L99_RS22520 [WP_005312781_1] or WP_005313638.1 or H3L99_RS23295 [WP_037776328_1] or H3L99_RS30490 [WP_053556753_1] or H3L99_RS08515 [WP_053557442_1] | -
E L-alanine-alpha-keto acid aminotransferase | L-Alanine + Oxaloacetate <-> L-Aspartate + Pyruvate | cytosol | 2.6.1.12 | H3L99_RS08515 [WP_053557442_1] | -
Asparagine synthase (glutamine-hydrolysing) | L-Aspartate + ATP + L-Glutamine + H2O -> AMP + L-Asparagine + L-Glutamate + H+ + Diphosphate | cytosol | 6.3.5.4 | asnB [WP_005310872_1] | -
L-aspartate oxidase | L-Aspartate + H2O + O2 -> Hydrogen peroxide + Ammonium + Oxaloacetate | cytosol | 1.4.3.2 | H3L99_RS19970 [WP_053557058_1] | -

Subsystem: Alanine and Aspartate Metabolism